Lysine Biosynthesis (SMP0382071)

Organism: Acetomicrobium hydrogeniformans
Category: Metabolite Pathway / Metabolic
Propagated by homology from SMP0000794

Summary:
Lysine is biosynthesized from L-aspartic acid. L-Aspartic acid can be incorporated into the cell through various methods: C4 dicarboxylate/orotate:H+ symporter, glutamate/aspartate:H+ symporter GltP, dicarboxylate transporter, C4 dicarboxylate/C4 monocarboxylate transporter DauA, and glutamate/aspartate ABC transporter. L-Aspartic acid is phosphorylated by an ATP-driven aspartate kinase resulting in ADP and L-aspartyl-4-phosphate. L-Aspartyl-4-phosphate is then dehydrogenated through an NADPH-driven aspartate semialdehyde dehydrogenase resulting in a release of phosphate, NADP, and L-aspartic 4-semialdehyde (involved in methionine biosynthesis). L-Aspartic 4-semialdehyde interacts with a pyruvic acid through a 4-hydroxy-tetrahydrodipicolinate synthase resulting in a release of hydrogen ion, water, and (2S,4S)-4-hydroxy-2,3,4,5-tetrahydrodipicolinate. The latter compound is then reduced by an NADPH-driven 4-hydroxy-tetrahydrodipicolinate reductase resulting in a release of water, NADP, and (S)-2,3,4,5-tetrahydrodipicolinate, This compound interacts with succinyl-CoA and water through a tetrahydrodipicolinate succinylase resulting in a release of coenzyme A and N-succinyl-2-amino-6-ketopimelate. This compound interacts with L-glutamic acid through an N-succinyldiaminopimelate aminotransferase resulting in oxoglutaric acid and N-succinyl-L,L-2,6-diaminopimelate. The latter compound is then desuccinylated by reacting with water through an N-succinyl-L-diaminopimelate desuccinylase resulting in a succinic acid and L,L-diaminopimelate. This compound is then isomerized through a diaminopimelate epimerase resulting in a meso-diaminopimelate (involved in peptidoglycan biosynthesis I). This compound is then decarboxylated by a diaminopimelate decarboxylase resulting in a release of carbon dioxide and L-lysine. L-Lysine is then incorporated into the lysine degradation pathway. Lysine also regulates its own biosynthesis by repressing dihydrodipicolinate synthase and also by repressing lysine-sensitive aspartokinase 3. Diaminopielate is a precursor for lysine as well as other cell wall components. Synthesis of lysine starts by converting L-aspartic acid (L-aspartate) to L-Aspartyl-4-phosphate by aspartate kinase. L-Aspartyl-4-phosphate transforms to form L-aspartic 4-semialdehyde (L-aspartate semialdehyde) by aspartate semialdehyde dehydrogenase with NADPH. L-aspartic 4-semialdehyde can start the metabolic pathway of synthesis of methionine as well as synthesis of threonine. Aspartate kinase can be regulated by its end product: L-Lysine.

Reactions among these elements:
1. L-aspartic 4-semialdehyde + Pyruvic acid => Hydrogen Ion + Water + (2S,4S)-4-hydroxy-2,3,4,5-tetrahydrodipicolinate; catalyst: 4-hydroxy-tetrahydrodipicolinate synthase
2. (2S,4S)-4-hydroxy-2,3,4,5-tetrahydrodipicolinate + Hydrogen Ion + NADPH => Water + NADP + (S)-2,3,4,5-tetrahydrodipicolinate; catalyst:  4-hydroxy-tetrahydrodipicolinate reductase, 4-hydroxy-tetrahydrodipicolinate reductase
3. L,L-diaminopimelate => meso-diaminopimelate; catalyst: diaminopimelate epimerase
4. meso-diaminopimelate + Hydrogen Ion => L-Lysine + Carbon dioxide; catalyst: diaminopimelate decarboxylase, Diaminopimelate decarboxylase

Proteins:
4-hydroxy-tetrahydrodipicolinate synthase; Aspartokinase; Transporter; Diaminopimelate decarboxylase; Aspartate-semialdehyde dehydrogenase; 4-hydroxy-tetrahydrodipicolinate reductase; Aspartate aminotransferase; Diaminopimelate epimerase; Amino acid ABC transporter permease; Amino acid ABC transporter

Genes in the diagram:
dapA, GX397_01005, HMPREF1705_03321, GX397_03770, GX397_01850, GX397_01400, lysA, asd, dapB, dapD, GX397_07645, HMPREF1705_04488, dapF, HMPREF1705_02658, GX397_02215, HMPREF1705_02669, GX397_02220, HMPREF1705_02702

Compounds and other labels in the diagram:
(2S,4S)-4-hydroxy-2,3,4,5-tetrahydrodipicolinate; (S)-2,3,4,5-tetrahydrodipicolinate; Adenosine diphosphate; Adenosine triphosphate; Carbon dioxide; Coenzyme A; Hydrogen Ion; L,L-diaminopimelate; L-aspartic 4-semialdehyde; L-Aspartic acid; L-Aspartyl-4-phosphate; L-Glutamic acid; L-Lysine; meso-diaminopimelate; N-Succinyl-2-amino-6-ketopimelate; N-Succinyl-L,L-2,6-diaminopimelate; NADP; NADPH; Oxoglutaric acid; Phosphate; Protein; Pyruvic acid; Succinic acid; Succinyl-CoA; Water